Organism: Sinorhizobium americanum. Proteins placed by automatic annotation (unreviewed entries).

Sub-pathway: lipid IV(A) from (3R)-3-hydroxytetradecanoyl-[acyl-carrier-protein] and UDP-N-acetyl-alpha-D-glucosamine
Step 1 of 6: acyl-[acyl-carrier-protein]--UDP-N-acetylglucosamine O-acyltransferase (EC 2.3.1.129). Genes: lpxA (SAMCFNEI73_Ch1636, A0A1L3LLI6)
  a (3R)-hydroxyacyl-[ACP] + UDP-N-acetyl-alpha-D-glucosamine = a UDP-3-O-[(3R)-3-hydroxyacyl]-N-acetyl-alpha-D-glucosamine + holo-[ACP] [RHEA:67812]
Step 2 of 6: UDP-3-O-acyl-N-acetylglucosamine deacetylase (EC 3.5.1.108). Genes: lpxC (SAMCFNEI73_Ch2455, A0A1L3LNS9)
  a UDP-3-O-[(3R)-3-hydroxyacyl]-N-acetyl-alpha-D-glucosamine + H2O = a UDP-3-O-[(3R)-3-hydroxyacyl]-alpha-D-glucosamine + acetate [RHEA:67816]
Step 6 of 6: tetraacyldisaccharide 4'-kinase (EC 2.7.1.130). Genes: lpxK (SAMCFNEI73_Ch0848, A0A1L3LJ94)
  a lipid A disaccharide + ATP = a lipid IVA + ADP + H(+) [RHEA:67840]

Pathway: lipid IV(A) biosynthesis (glycolipid biosynthesis) in Sinorhizobium americanum.
